Reactions with no subsystem in Rheinheimera baltica DSM 14885
Subsystem of EMBL GEMs Rheinheimera baltica DSM 14885, a genome-scale metabolic model of Rheinheimera baltica DSM 14885. It holds 17 reactions and 14 genes.

reaction | equation | compartment | EC | gene rule | PMID
CYSS2 | O-Acetyl-L-serine + Thiosulfate → Acetate + S-Sulfo-L-cysteine | cytosol | 2.5.1.47 | WP_027669971.1 | -
ECOAH5_2: 3 hydroxyacyl CoA dehydratase  3 hydroxydodecanoyl CoA | (S)-3-Hydroxydodecanoyl-CoA ⇌ H2O + Trans Dodec 2 enoyl CoA | cytosol | - | WP_027669542.1 | -
FLDR: Flavodoxin reductase (NADPH) | H+ + NADPH + Flavodoxin (oxidized) - obsolete → NADP+ + Flavodoxin (reduced) - obsolete | cytosol | 1.19.1.1, 1.19.1. | (WP_027670142.1 and WP_027671101.1) or (WP_027671101.1 and WP_027671958.1) | -
GRXR: Glutaredoxin reductase | Glutaredoxin (oxidized) + 2 Reduced glutathione → Glutaredoxin (reduced) + Oxidized glutathione | cytosol | 1.8.4.2 | WP_027670269.1 or WP_027672031.1 | -
GTHPe_1: Glutathione peroxidase | Oxidized glutathione + 2 H2O ⇌ 2 Reduced glutathione + Hydrogen peroxide | extracellular space | - | WP_027669557.1 | -
KARA1i: Acetohydroxy acid isomeroreductase | (S)-2-Acetolactate + H+ + NADPH → (R)-2,3-Dihydroxy-3-methylbutanoate + NADP+ | cytosol | 1.1.1.86 | WP_027669928.1 | -
KAT2: 3-ketoacyl-CoA thiolase | 3-Oxohexanoyl-CoA + CoA → Acetyl-CoA + Butanoyl-CoA | cytosol | 2.3.1.9 | WP_027669545.1 or WP_027670842.1 or WP_027671927.1 | -
HMGCOASi: Hydroxymethylglutaryl CoA synthase (ir) | Acetoacetyl-CoA + Acetyl-CoA + H2O → CoA + H+ + Hydroxymethylglutaryl CoA | cytosol | 2.3.3.10 | - | -
KAT3: 3-ketoacyl-CoA thiolase | 3-Oxooctanoyl-CoA + CoA → Acetyl-CoA + Hexanoyl-CoA (n-C6:0CoA) | cytosol | 2.3.1.9 | WP_027670842.1 or WP_027671927.1 | -
KAT4: 3-ketoacyl-CoA thiolase | 3-Oxodecanoyl-CoA + CoA → Acetyl-CoA + Octanoyl-CoA (n-C8:0CoA) | cytosol | 2.3.1.9 | WP_027670842.1 or WP_027671927.1 | -
KAT5: 3-ketoacyl-CoA thiolase | 3-Oxododecanoyl-CoA + CoA → Acetyl-CoA + Decanoyl-CoA (n-C10:0CoA) | cytosol | 2.3.1.9 | WP_027670842.1 or WP_027671927.1 | -
KAT6: 3-ketoacyl-CoA thiolase | 3-Oxotetradecanoyl-CoA + CoA → Acetyl-CoA + Dodecanoyl-CoA (n-C12:0CoA) | cytosol | 2.3.1.9 | WP_027670842.1 or WP_027671927.1 | -
KAT7: 3-ketoacyl-CoA thiolase | 3-Oxohexadecanoyl-CoA + CoA → Acetyl-CoA + Tetradecanoyl-CoA (n-C14:0CoA) | cytosol | 2.3.1.9 | WP_027670842.1 or WP_027671927.1 | -
OP4ENH3 | H2O + 2-Oxopent-4-enoate → 4-Hydroxy-2-oxopentanoate | cytosol | 4.2.1.80 | - | -
PGAMTi: Phosphoglucosamine mutase | D-Glucosamine 6-phosphate → D-Glucosamine 1-phosphate | cytosol | 5.4.2.10 | WP_037055710.1 | -
SDPTAi: Succinyldiaminopimelate transaminase | L-Glutamate + N-Succinyl-2-L-amino-6-oxoheptanedioate → 2-Oxoglutarate + N-Succinyl-LL-2,6-diaminoheptanedioate | cytosol | 2.6.1.17 | WP_037053738.1 | -
Growth: Biomass reaction | 0.000215957 10-Formyltetrahydrofolate + 0.497466 L-Alanine + 0.000215957 S-Adenosyl-L-methionine + 0.286451 L-Arginine + 0.233442 L-Asparagine + 0.233442 L-Aspartate + 52.4155 ATP + 0.00504062 Calcium + 0.00504062 Chloride + 0.000557809 CoA + 9.68419e-05 Co2+ + 0.129292 CTP + 0.000686609 Cu2+ + 0.0886878 L-Cysteine + 0.0253397 DATP + 0.0261638 DCTP + 0.0261638 DGTP + 0.0253397 DTTP + 0.000215957 FAD + 0.00650293 Fe2+ + 0.00756142 Fe3+ + 0.254849 L-Glutamine + 0.254849 L-Glutamate + 0.59329 Glycine + 0.208303 GTP + 47.0666 H2O + 0.0917461 L-Histidine + 0.281354 L-Isoleucine + 0.189029 Potassium + 0.436303 L-Leucine + 0.332324 L-Lysine + 0.148832 L-Methionine + 0.00840103 Magnesium + 0.000215957 5,10-Methylenetetrahydrofolate + 0.000669178 Mn2+ + 9.68419e-05 Menaquinol 8 + 0.00177318 NAD+ + 0.000432883 NADP+ + 0.179414 L-Phenylalanine + 0.214074 L-Proline + 0.000215957 Pyridoxal 5'-phosphate + 0.000215957 Riboflavin + 0.208977 L-Serine + 0.004201 Sulfate + 0.000215957 5,6,7,8-Tetrahydrofolate + 0.000215957 Thiamine diphosphate + 0.245675 L-Threonine + 0.0550478 L-Tryptophan + 0.133541 L-Tyrosine + 0.0968419 Undecaprenyl-diphospho-N-acetylmuramoyl-(N-acetylglucosamine)-L-ala-D-glu-meso-2,6-diaminopimeloyl-D-ala-D-ala + 0.139553 UTP + 0.409798 L-Valine + 0.000330231 Zinc → 52.2462 ADP + 52.2462 H+ + 52.242 Phosphate + 0.749462 Diphosphate | cytosol | - | - | -

Genes: WP_027669971.1, WP_027669542.1, WP_027670142.1, WP_027671101.1, WP_027671958.1, WP_027670269.1, WP_027672031.1, WP_027669557.1, WP_027669928.1, WP_027669545.1, WP_027670842.1, WP_027671927.1, WP_037055710.1, WP_037053738.1